Organism: Psychrobacillus lasiicapitis. Proteins placed by automatic annotation (unreviewed entries).

Member: glucosamine-1-phosphate N-acetyltransferase (EC 2.3.1.157); UDP-N-acetylglucosamine diphosphorylase (EC 2.7.7.23). Genes: glmU (FG382_21570, A0A544SST3)
  alpha-D-glucosamine 1-phosphate + acetyl-CoA = N-acetyl-alpha-D-glucosamine 1-phosphate + CoA + H(+) [RHEA:13725]
  N-acetyl-alpha-D-glucosamine 1-phosphate + UTP + H(+) = UDP-N-acetyl-alpha-D-glucosamine + diphosphate [RHEA:13509]

Pathway: LPS lipid A biosynthesis (bacterial outer membrane biogenesis) in Psychrobacillus lasiicapitis.
